# Viral life cycle - HIV-1 - Leifsonia xyli subsp. xyli CTCB07
KEGG pathway lxx03250
Organism: Leifsonia xyli subsp. xyli CTCB07 (Prokaryotes > Bacteria > Actinomycetota > Leifsonia)
The steps and any description are KEGG's general ones. This genome's genes are matched to them by orthology.
Class: Genetic Information Processing > Information processing in viruses

Genes
ppiB (Lxx00160): peptidyl-prolyl cis-trans isomerase [K03767; EC 5.2.1.8]
